FAD biosynthesis in Adonisia turfae CCMR0081

Class: Cofactor biosynthesis. Proteins placed by automatic annotation (unreviewed entries).

Sub-pathway: FAD from FMN
Step 1 of 1: FAD synthase (EC 2.7.7.2); riboflavin kinase (EC 2.7.1.26). Genes: DXZ20_13660 (A0A6M0RKF6)
  FMN + ATP + H(+) = FAD + diphosphate [RHEA:17237]
  riboflavin + ATP = FMN + ADP + H(+) [RHEA:14357]
